# Integrated stress response (ISR) signaling pathway - Lemur catta (Ring-tailed lemur)
KEGG pathway lcat04156
Organism: Lemur catta (Ring-tailed lemur) (Eukaryotes > Animals > Mammals > Primates)
Projected from a reference pathway through KEGG orthologs, so not all of it need apply to this organism.
Class: Cellular Processes > Cell growth and death

[Genes]
* EIF2S1 (123647696): eukaryotic translation initiation factor 2 subunit 1 [K03237]
* EIF2S2 (123622423): translation initiation factor 2 subunit 2 [K03238]
* EIF2B1 (123626124): translation initiation factor eIF-2B subunit alpha [K03239]
* EIF2B5 (123630320): translation initiation factor eIF-2B subunit epsilon [K03240]
* EIF2B3 (123634217): translation initiation factor eIF-2B subunit gamma [K03241]
* 123629104: eukaryotic translation initiation factor 2 subunit 3, X-linked isoform X1 [K03242]
* EIF2B4 (123636729): translation initiation factor eIF-2B subunit delta [K03680]
* EIF2B2 (123646601): translation initiation factor eIF-2B subunit beta [K03754]
* HSPA9 (123637825): stress-70 protein, mitochondrial [K04043]
* HSPD1 (123643337): 60 kDa heat shock protein, mitochondrial [K04077; EC 5.6.1.7]
* HSP90AA1 (123622409): heat shock protein HSP 90-alpha [K04079]
* HSP90AB1 (123631934): heat shock protein HSP 90-beta [K04079]
* ATF4 (123640339): cyclic AMP-dependent transcription factor ATF-4 [K04374]
* DDIT3 (123639606): DNA damage-inducible transcript 3 protein [K04452]
* 123626450: tumor necrosis factor receptor superfamily member 10B-like isoform X1 [K04722]
* 123630454: tumor necrosis factor receptor superfamily member 10A-like isoform X1 [K04722]
* PPP1CC (123626056): serine/threonine-protein phosphatase PP1-gamma catalytic subunit [K06269; EC 3.1.3.16]
* PPP1CB (123636756): serine/threonine-protein phosphatase PP1-beta catalytic subunit [K06269; EC 3.1.3.16]
* PPP1CA (123642855): serine/threonine-protein phosphatase PP1-alpha catalytic subunit [K06269; EC 3.1.3.16]
* MTOR (123634479): serine/threonine-protein kinase mTOR [K07203; EC 2.7.11.1]
* RPTOR (123650672): regulatory-associated protein of mTOR isoform X1 [K07204]
* CHAC1 (123626950): glutathione-specific gamma-glutamylcyclotransferase 1 [K07232; EC 4.3.2.7]
* CHAC2 (123636914): glutathione-specific gamma-glutamylcyclotransferase 2 [K07232; EC 4.3.2.7]
* MLST8 (123631490): target of rapamycin complex subunit LST8 isoform X1 [K08266]
* DDIT4 (123650376): DNA damage-inducible transcript 4 protein [K08270]
* GABARAPL2 (123625419): gamma-aminobutyric acid receptor-associated protein-like 2 [K08341]
* GABARAPL1 (123640016): gamma-aminobutyric acid receptor-associated protein-like 1 [K08341]
* GABARAP (123650859): gamma-aminobutyric acid receptor-associated protein [K08341]
* LONP1 (123636531): lon protease homolog, mitochondrial [K08675; EC 3.4.21.53]
* EIF2AK3 (123637156): eukaryotic translation initiation factor 2-alpha kinase 3 isoform X1 [K08860; EC 2.7.11.1]
* ATF3 (123627073): cyclic AMP-dependent transcription factor ATF-3 [K09032]
* ATF5 (123623797): cyclic AMP-dependent transcription factor ATF-5 [K09044]
* HSPA5 (123646315): endoplasmic reticulum chaperone BiP [K09490; EC 5.6.1.10]
* PMAIP1 (123621605): phorbol-12-myristate-13-acetate-induced protein 1 [K10131]
* BBC3 (123623903): bcl-2-binding component 3 isoform X1 [K10132]
* TELO2 (123631452): telomere length regulation protein TEL2 homolog isoform X1 [K11137]
* PPP1R15A (123623849): protein phosphatase 1 regulatory subunit 15A [K14019]
* LRP42_mgt06 (68929176): tRNA-Met [K14230]
* AKT1S1 (123623799): proline-rich AKT1 substrate 1 isoform X1 [K16184]
* EIF2AK1 (123631540): eukaryotic translation initiation factor 2-alpha kinase 1 isoform X1 [K16194; EC 2.7.11.1]
* EIF2AK2 (123636797): interferon-induced, double-stranded RNA-activated protein kinase isoform X1 [K16195; EC 2.7.11.1]
* EIF2AK4 (123623585): eIF-2-alpha kinase GCN2 isoform X1 [K16196; EC 2.7.11.1]
* PPP1R15B (123626847): protein phosphatase 1 regulatory subunit 15B [K17558]
* TRIB3 (123622874): tribbles homolog 3 [K19518]
* GRB10 (123647352): growth factor receptor-bound protein 10 [K20064]
* DEPTOR (123644632): DEP domain-containing mTOR-interacting protein isoform X1 [K20402]
* TTI1 (123622350): TELO2-interacting protein 1 homolog isoform X1 [K20403]
* FGF21 (123623856): fibroblast growth factor 21 [K22429]
* CHCHD2 (123632665): coiled-coil-helix-coiled-coil-helix domain-containing protein 2 [K22758]
* CHCHD10 (123625640): coiled-coil-helix-coiled-coil-helix domain-containing protein 10, mitochondrial [K22759]
* 123628809: LOW QUALITY PROTEIN: metalloendopeptidase OMA1, mitochondrial-like [K23010; EC 3.4.24.-]
* OMA1 (123635594): metalloendopeptidase OMA1, mitochondrial isoform X1 [K23010; EC 3.4.24.-]
